DTDP-L-rhamnose biosynthesis in Steroidobacter denitrificans

Class: Carbohydrate biosynthesis. Proteins placed by automatic annotation (unreviewed entries).

Member: dTDP-4-dehydrorhamnose 3,5-epimerase (EC 5.1.3.13). Genes: ACG33_10080 (A0A127FCX3)
  dTDP-4-dehydro-6-deoxy-alpha-D-glucose = dTDP-4-dehydro-beta-L-rhamnose [RHEA:16969]
